Organism: Marinithermus hydrothermalis DSM 14884. Proteins placed by automatic annotation (unreviewed entries).

Sub-pathway: XMP from IMP
Step 1 of 1: IMP dehydrogenase (EC 1.1.1.205). Genes: guaB (Marky_0232, F2NNF2)
  IMP + NAD(+) + H2O = XMP + NADH + H(+) [RHEA:11708]

Pathway: XMP biosynthesis via de novo pathway (purine metabolism) in Marinithermus hydrothermalis DSM 14884.
